One subsystem of 9823 (GEMsforTrophicLevels), a genome-scale metabolic model of Sus scrofa: 556 reactions and 51 genes (part 2 of 3).

- UDP-glucuronate + 2-hydroxy-atorvastatin-acid / ortho-hydroxy-atorvastatin acid -> UDP + 2-hydroxy-atorvastatin-acyl-glucuronide in the endoplasmic reticulum. glucuronidation of 2-hydroxy-atorvastatin-acid in hepatocytes (EC 2.4.1.17), encoded by UGT1A6. PMID 17470524, 16258024.
- 2-hydroxy-atorvastatin-acyl-glucuronide [endoplasmic reticulum] <-> 2-hydroxy-atorvastatin-acyl-glucuronide [cytosol]. 2HATVACIDGLUCitr, no gene assigned.
- ATP [cytosol] + H2O [cytosol] + 2-hydroxy-atorvastatin-acyl-glucuronide [cytosol] -> ADP [cytosol] + H+ [cytosol] + Pi [cytosol] + 2-hydroxy-atorvastatin-acyl-glucuronide [extracellular]. efflux of 2-hydroxy-atorvastatin-acyl-glucuronide into bile, encoded by ABCC2 or ABCB1 or LOC100522267 or LOC100522455. PMID 17470524, 16258024.
- H+ + NADPH + O2 + atorvastatin-acid -> H2O + NADP+ + 4-hydroxy-atorvastatin-acid / para-hydroxy-atorvastatin acid in the endoplasmic reticulum. oxidation of atorvastatin acid to 4-hydroxy-atorvastatin-acid in hepatocytes (EC 1.14.13.-, 1.14.14.1), encoded by CYP3A22. PMID 14531725, 9804052, 12036392, 15998357, 16388406, 18720283.
- UDP-glucuronate + atorvastatin-acid -> UDP + atorvastatin-acyl-glucuronide / G2 in the endoplasmic reticulum. glucuronidation of atorvastatin to atorvastatin acyl glucuronide (G2) in hepatocytes (EC 2.4.1.17), encoded by UGT1A6. PMID 17470524.
- atorvastatin-acyl-glucuronide / G2 -> glucuronate + atorvastatin-lactone in the endoplasmic reticulum. spontaneous conversion of glucuronide (G2) to lactone form of atorvastatin, no gene assigned. PMID 17470524.
- H+ + NADPH + O2 + atorvastatin-lactone -> H2O + NADP+ + 2-hydroxy-atorvastatin-lactone / ortho-hydroxy-atorvastatin lactone in the endoplasmic reticulum. oxidation of atorvastatin lactone to 2-hydroxy-atorvastatin-lactone in hepatocytes (EC 1.14.13.-, 1.14.14.1), encoded by CYP3A22. PMID 14531725, 9804052, 12036392, 15998357, 16388406, 18720283.
- UDP-glucuronate + 2-hydroxy-atorvastatin-lactone / ortho-hydroxy-atorvastatin lactone -> H+ + UDP + 2-hydroxy-atorvastatin-lactone-glucuronide in the endoplasmic reticulum. glucuronidation of 2-hydroxy-atorvastatin-lactone in hepatocytes (EC 2.4.1.17), encoded by UGT1A6. PMID 17470524, 16258024.
- 2-hydroxy-atorvastatin-lactone-glucuronide [endoplasmic reticulum] <-> 2-hydroxy-atorvastatin-lactone-glucuronide [cytosol]. 2HATVLACGLUCitr, no gene assigned.
- ATP [cytosol] + H2O [cytosol] + 2-hydroxy-atorvastatin-lactone-glucuronide [cytosol] -> ADP [cytosol] + H+ [cytosol] + Pi [cytosol] + 2-hydroxy-atorvastatin-lactone-glucuronide [extracellular]. efflux of 2-hydroxy-atorvastatin-lactone-glucuronide into bile, encoded by ABCC2 or ABCB1 or LOC100522267 or LOC100522455. PMID 17470524, 16258024.
- H+ + NADPH + O2 + atorvastatin-lactone -> H2O + NADP+ + 4-hydroxy-atorvastatin-lactone / para-hydroxy-atorvastatin lactone in the endoplasmic reticulum. oxidation of atorvastatin lactone to 4-hydroxy-atorvastatin-lactone in hepatocytes (EC 1.14.13.-, 1.14.14.1), encoded by CYP3A22. PMID 14531725, 9804052, 12036392, 15998357, 16388406, 18720283.
- UDP-glucuronate + atorvastatin-lactone -> H+ + UDP + atorvastatin-lactone-ether-glucuronide / G3 in the endoplasmic reticulum. glucuronidation of atorvastatin lactone to atorvastain lactone ether glucuronide (G3) in hepatocytes (EC 2.4.1.17), encoded by UGT1A6. PMID 17470524.
- H2O + atorvastatin-lactone-ether-glucuronide / G3 -> glucuronate + atorvastatin-lactone in the endoplasmic reticulum. spontaneous conversion of atorvastain lactone ether glucuronide (G3) to atorvastatin-lactone in hepatocytes, no gene assigned. PMID 17470524.
- atorvastatin-lactone [cytosol] <-> atorvastatin-lactone [endoplasmic reticulum]. ATVLACitr, no gene assigned.
- 2 UDP-glucuronate + atorvastatin-acid -> 2 H+ + 2 UDP + atorvastatin-ether-glucuronide -G1 in the endoplasmic reticulum. glucuronidation of atorvastatin to atorvastatin ether glucuronide (G1) in hepatocytes (EC 2.4.1.17), encoded by UGT1A6. PMID 17470524.
- 2 H2O + atorvastatin-ether-glucuronide -G1 -> 2 glucuronate + atorvastatin-acid in the endoplasmic reticulum. spontaneous conversion of atorvastatin ether glucuronide (G1) to atorvastatin-acid, no gene assigned. PMID 17470524.
- HCO3- [cytosol] + atorvastatin-lactone [extracellular] <-> HCO3- [extracellular] + atorvastatin-lactone [cytosol]. uptake of atorvastatin-lactone into hepatocytes, encoded by SLCO2B1 or SLCO1B2. PMID 21942630.
- atorvastatin-lactone [extracellular] <-> atorvastatin-lactone [cytosol]. passive diffusion of atorvastatin lactone into hepatocytes, no gene assigned. PMID 21710988, 14531725.
- ATP [cytosol] + H2O [cytosol] + atorvastatin-lactone [cytosol] -> ADP [cytosol] + H+ [cytosol] + Pi [cytosol] + atorvastatin-lactone [extracellular]. efflux of atorvastatin lactone by P-gp from the enterocytes into lumen (EC 3.6.3.44), encoded by ABCB1 or LOC100522267 or LOC100522455. PMID 15616150.
- HCO3- [cytosol] + cerivastatin [extracellular] <-> HCO3- [extracellular] + cerivastatin [cytosol]. cerivastatin uptake by hepatocytes, encoded by SLCO1B2. PMID 20516252.
- ATP [cytosol] + H2O [cytosol] + cerivastatin [cytosol] -> ADP [cytosol] + H+ [cytosol] + Pi [cytosol] + cerivastatin [extracellular]. efflux of cerivastatin by P-gp or BCRP from the enterocytes into lumen (EC 3.6.3.44), encoded by ABCG2A or ABCB1 or LOC100522267 or LOC100522455. PMID 20103563.
- ATP [cytosol] + H2O [cytosol] + cerivastatin [extracellular] -> ADP [cytosol] + H+ [cytosol] + Pi [cytosol] + cerivastatin [cytosol]. cerivastatin uptake by hepatocytes by active transport, no gene assigned. PMID 10976657.
- cerivastatin [extracellular] <-> cerivastatin [cytosol]. cerivastatin uptake by enterocytes, no gene assigned. PMID 10976657.
- cerivastatin [cytosol] <-> cerivastatin [endoplasmic reticulum]. CRVSitr, no gene assigned.
- 2 H+ + NADPH + O2 + SAH + cerivastatin -> H2O2 + NADP+ + SAM + cerivastatin-M1 in the endoplasmic reticulum. demethylation of cerivastatin to M1 in hepatocytes (EC 1.14.14.1, 1.14.13.-), encoded by CYP3A22. PMID 12433802, 9172950, 10976657, 20739906, 9804052, 11129127.
- H+ + NADPH + O2 + cerivastatin-M1 -> H2O + NADP+ + cerivastatin-M24 in the endoplasmic reticulum. hydroxylation of cerivastatin-M1 to M24 in hepatocytes (EC 1.14.14.1, 1.14.13.-), encoded by CYP3A22. PMID 10976657, 12433802, 9172950, 20739906, 9804052, 11129127.
- cerivastatin-M24 [endoplasmic reticulum] <-> cerivastatin-M24 [cytosol]. CRVSM24itr, no gene assigned.
- ATP [cytosol] + H2O [cytosol] + cerivastatin-M24 [cytosol] -> ADP [cytosol] + H+ [cytosol] + Pi [cytosol] + cerivastatin-M24 [extracellular]. efflux of cerivastatin-M24 into bile, encoded by ABCG2A.
- cerivastatin-M24 [cytosol] <-> cerivastatin-M24 [extracellular]. exit of cerivastatin-M24 into hepatic vein, no gene assigned. PMID 10976657.
- UDP-glucuronate + cerivastatin-M1 -> H+ + UDP + cerivastatin-M1-glucuronide in the endoplasmic reticulum. glucuronidation of cerivastatin-M1 (EC 2.4.1.17), encoded by UGT1A6. PMID 9172950, 11950779, 15801541.
- H2O + cerivastatin-M1-glucuronide -> glucuronate + cerivastatin-M1 in the endoplasmic reticulum. beta-glucuronidase of cerivastatin-M1-glucuronide to M1 form (EC 3.2.1.31), encoded by GUSB. PMID 9172950, 11950779, 15801541.
- SAM + cerivastatin-M1-glucuronide -> glucuronate + H+ + SAH + cerivastatin-M22 in the endoplasmic reticulum. spontaneous conversion of glucuronide to cerivastatin-M22 in hepatocytes, no gene assigned. PMID 9172950, 11950779, 15801541.
- cerivastatin-M22 [endoplasmic reticulum] <-> cerivastatin-M22 [cytosol]. CRVSM22itr, no gene assigned.
- H+ + H2O + SAH + cerivastatin-M22 -> SAM + cerivastatin-M1 in the cytosol. de-lactonization of cerivastatin-M22 to cerivastatin-M1 in hepatocytes, no gene assigned. PMID 9172950, 11950779, 15801541.
- cerivastatin-M1 [cytosol] <-> cerivastatin-M1 [extracellular]. exit of cerivastatin-M1 into hepatic vein, no gene assigned. PMID 10976657.
- ATP [cytosol] + H2O [cytosol] + cerivastatin-M1 [cytosol] -> ADP [cytosol] + H+ [cytosol] + Pi [cytosol] + cerivastatin-M1 [extracellular]. efflux of cerivastatin-M1 into bile, encoded by ABCG2A.
- HCO3- [cytosol] + fluvastatin [extracellular] <-> HCO3- [extracellular] + fluvastatin [cytosol]. uptake of fluvastatin by enterocytes, encoded by SLCO2B1.
- ATP [cytosol] + H2O [cytosol] + fluvastatin [cytosol] -> ADP [cytosol] + H+ [cytosol] + Pi [cytosol] + fluvastatin [extracellular]. efflux of fluvastatin into bile for excretion into faeces, no gene assigned. PMID 16046661, 16026004, 11368292.
- fluvastatin [cytosol] <-> fluvastatin [extracellular]. efflux of fluvastatin from enterocytes into portal blood, no gene assigned. PMID 11368292.
- fluvastatin -> threo-isomer of fluvastain in the cytosol. threo isomer formation of fluvastatin, no gene assigned. PMID 8104114.
- threo-isomer of fluvastain [cytosol] <-> threo-isomer of fluvastain [extracellular]. exit of threo-isomer of fluvastain into hepatic vein for excretion in urine, no gene assigned. PMID 8104114, 11368292.
- fluvastatin [cytosol] <-> fluvastatin [peroxisome]. FVSitx, no gene assigned.
- CoA + H2O + NAD+ + fluvastatin -> acetyl-CoA + H+ + H2O2 + NADH + deoxy-fluvastatin-dinor in the peroxisome. formation of deoxy-fluvastatin-dinor (EC 1.3.3.6, 4.2.1.17, 1.1.1.35, 2.3.1.16), encoded by ACAA1 or ACOX1 or HSD17B4 or EHHADH. PMID 9804052, 8104114.
- deoxy-fluvastatin-dinor [cytosol] <-> deoxy-fluvastatin-dinor [peroxisome]. DEOXFVSitx, no gene assigned.
- ATP + CoA + fluvastatin -> AMP + PPi + fluvastatin-CoA form in the cytosol. FVSCOAhc, no gene assigned.
- fluvastatin-CoA form [cytosol] <-> fluvastatin-CoA form [peroxisome]. FVSCOAitx, no gene assigned.
- 4 CoA + 2 H2O + 4 NAD+ + NADPH + 2 O2 + fluvastatin-CoA form -> 4 acetyl-CoA + 3 H+ + 2 H2O2 + 4 NADH + NADP+ + des-isoproylpropionic-acid-fluvastatin-CoA in the peroxisome. beta oxidation (4 cycles) & CYP oxidation of fluvastatin-CoA to des-isoproylpropionic-acid-fluvastatin-CoA in hepatocytes (EC 1.3.3.6, 4.2.1.17, 1.1.1.35, 2.3.1.16, 1.14.13.-), encoded by ACAA1 or ACOX1 or HSD17B4 or EHHADH. PMID 9804052, 8104114.
- des-isoproylpropionic-acid-fluvastatin-CoA [peroxisome] <-> des-isoproylpropionic-acid-fluvastatin-CoA [cytosol]. PROFVSCOAitx, no gene assigned.
- H2O + 2 SAM + des-isoproylpropionic-acid-fluvastatin-CoA -> CoA + 2 H+ + 2 SAH + des-isoproylpropionic-acid-fluvastatin in the cytosol. thioesterase/ hydrolase for release of des-isoproylpropionic-acid-fluvastatin in hepatocytes, no gene assigned. PMID 9804052, 8104114.
- des-isoproylpropionic-acid-fluvastatin [cytosol] <-> des-isoproylpropionic-acid-fluvastatin [extracellular]. exit of des-isoproylpropionic-acid-fluvastatin into hepatic vein, no gene assigned. PMID 8104114, 11368292.
- fluvastatin [cytosol] <-> fluvastatin [endoplasmic reticulum]. FVSitr, no gene assigned.
- H+ + NADPH + O2 + fluvastatin -> H2O + NADP+ + 5-hydroxy-fluvastatin in the endoplasmic reticulum. oxidation of fluvastatin to 5-hydroxy-fluvastatin in hepatocytes (EC 1.14.13.-, 1.14.14.1), encoded by CYP2D6 or CYP3A22. PMID 10064574, 11368292, 8104114, 9804052.
- UDP-glucuronate + 5-hydroxy-fluvastatin -> H+ + UDP + 5-hydroxy-fluvastatin-glucuronide in the endoplasmic reticulum. glucuronidation of 5-hydroxy-fluvastatin, no gene assigned. PMID 8104114.
- 5-hydroxy-fluvastatin-glucuronide [cytosol] <-> 5-hydroxy-fluvastatin-glucuronide [endoplasmic reticulum]. 5OHFVSGLUitr, no gene assigned.
- UDP-glucuronate + 5-hydroxy-fluvastatin -> H+ + UDP + 6-hydroxy-fluvastatin-glucuronide in the endoplasmic reticulum. glucuronidation of 6-hydroxy-fluvastatin, no gene assigned. PMID 8104114.
- 6-hydroxy-fluvastatin-glucuronide [cytosol] <-> 6-hydroxy-fluvastatin-glucuronide [endoplasmic reticulum]. 6OHFVSGLUitr, no gene assigned.
- 5-hydroxy-fluvastatin [endoplasmic reticulum] <-> 5-hydroxy-fluvastatin [cytosol]. 5OHFVSitr, no gene assigned.
- ATP [cytosol] + H2O [cytosol] + 5-hydroxy-fluvastatin [cytosol] -> ADP [cytosol] + H+ [cytosol] + Pi [cytosol] + 5-hydroxy-fluvastatin [extracellular]. efflux of 5-hydroxy-fluvastatin into bile for excretion into faeces, no gene assigned. PMID 16046661, 16026004, 11368292.
- UDP-glucuronate + fluvastatin -> H+ + UDP + fluvstatin-glucuronide in the endoplasmic reticulum. glucuronidation of fluvastatin, no gene assigned. PMID 15801541, 11950779, 8104114.
- fluvstatin-glucuronide -> glucuronate + trans-lactone-fluvastatin in the endoplasmic reticulum. spontaneous conversion of glucuronide to trans-lactone-fluvastatin in hepatocytes, no gene assigned. PMID 15801541, 11950779, 8104114.
- H2O + trans-lactone-fluvastatin -> fluvastatin in the endoplasmic reticulum. hydrolysis of lactone to fluvastatin in hepatocytes, no gene assigned. PMID 15801541, 11950779, 8104114.
- trans-lactone-fluvastatin [endoplasmic reticulum] <-> trans-lactone-fluvastatin [cytosol]. TLACFVSitr, no gene assigned.
- trans-lactone-fluvastatin [cytosol] <-> trans-lactone-fluvastatin [extracellular]. exit of trans-lactone-fluvastatin into hepatic vein for excretion in urine, no gene assigned. PMID 8104114, 11368292.
- HCO3- [cytosol] + pitavastatin [extracellular] <-> HCO3- [extracellular] + pitavastatin [cytosol]. uptake of pitavastatin by enterocytes, encoded by SLCO1A2 or SLCO2B1.
- HCO3- [cytosol] + pravastatin [extracellular] <-> HCO3- [extracellular] + pravastatin [cytosol]. uptake of pravastatin by enterocytes, encoded by SLCO2B1. PMID 12724351.
- HCO3- [cytosol] + rosuvastatin [extracellular] <-> HCO3- [extracellular] + rosuvastatin [cytosol]. uptake of rosuvastatin by enterocytes, encoded by SLCO1A2 or SLCO2B1.
- HCO3- [cytosol] + simvastatin lactone form [extracellular] <-> HCO3- [extracellular] + simvastatin lactone form [cytosol]. uptake of simvastatin by hepatocytes, encoded by SLCO1B2. PMID 21245207, 19785645, 21942630, 21436344.
- ATP [cytosol] + H2O [cytosol] + simvastatin lactone form [cytosol] -> ADP [cytosol] + H+ [cytosol] + Pi [cytosol] + simvastatin lactone form [extracellular]. efflux of simvastatin by P-gp from the enterocytes into lumen (EC 3.6.3.44), encoded by ABCB1 or LOC100522267 or LOC100522455. PMID 15616150.
- simvastatin lactone form [extracellular] <-> simvastatin lactone form [cytosol]. uptake of simvastatin by enterocytes, no gene assigned. PMID 16714062.
- H2O + simvastatin lactone form -> H+ + simvastatin dihydroxy acid form in the cytosol. conversion of simvastatin pro-drug to active form (EC 3.1.1.2), encoded by PON3. PMID 1976071, 9321523, 1971563, 11950779.
- ATP [cytosol] + H2O [cytosol] + simvastatin dihydroxy acid form [cytosol] -> ADP [cytosol] + H+ [cytosol] + Pi [cytosol] + simvastatin dihydroxy acid form [extracellular]. efflux of simvastatin dihydroxy acid form into bile, encoded by ABCB1 or LOC100522267 or LOC100522455. PMID 19482594, 16321621, 15497697.
- simvastatin dihydroxy acid form [cytosol] <-> simvastatin dihydroxy acid form [extracellular]. efflux of simvastatin dihydroxy acid form into hepatic vein, no gene assigned. PMID 1971563.
- ATP + simvastatin dihydroxy acid form -> AMP + PPi + simvastatin lactone form in the cytosol. conversion of open acid form to lactone form of simvastatin, no gene assigned. PMID 11950779.
- simvastatin lactone form [cytosol] <-> simvastatin lactone form [endoplasmic reticulum]. SMVitr, no gene assigned.
- H+ + NADPH + O2 + simvastatin lactone form -> NADP+ + 3',5'-dihydrodiol-simvastatin-lactone form in the endoplasmic reticulum. formation of 3,5-dihydrodoil simvastatin (EC 1.14.13.-, 1.14.14.1), encoded by CYP2D6 or CYP3A22. PMID 9321523.
- 3',5'-dihydrodiol-simvastatin-lactone form [endoplasmic reticulum] <-> 3',5'-dihydrodiol-simvastatin-lactone form [cytosol]. 35DSMVitr, no gene assigned.
- ATP [cytosol] + H2O [cytosol] + 3',5'-dihydrodiol-simvastatin-lactone form [cytosol] -> ADP [cytosol] + H+ [cytosol] + Pi [cytosol] + 3',5'-dihydrodiol-simvastatin-lactone form [extracellular]. efflux of 3,5-dihydrodiol-simvastatin-lactone form into bile, no gene assigned. PMID 19482594, 16321621, 15497697.
- H+ + NADPH + O2 + simvastatin lactone form -> H2O + NADP+ + 6'-beta-hydroxy simvastatin lactone in the endoplasmic reticulum. oxidation of simvastatin to 6-beta-hydroxy simvastatin (EC 1.14.13.-, 1.14.14.1), encoded by CYP2D6 or CYP3A22. PMID 9321523, 9804052, 1976071, 1971563, 15998357, 9217719, 16388406.
- 6'-beta-hydroxy simvastatin lactone -> 3'-hydroxy-simvastatin-lactone form in the endoplasmic reticulum. acid catalyzed rearrangement of 6-beta-hydroxy-simvastatin to 3-hydroxy simvastatin (EC 1.14.13.-, 1.14.14.1), encoded by CYP2D6 or CYP3A22. PMID 9321523, 9804052, 1976071, 1971563, 15998357, 9217719, 16388406.
- 3'-hydroxy-simvastatin-lactone form [endoplasmic reticulum] <-> 3'-hydroxy-simvastatin-lactone form [cytosol]. 3HSMVitr, no gene assigned.
- H2O + 3'-hydroxy-simvastatin-lactone form -> H+ + 3'-hydroxy-simvastatin-acid form in the cytosol. conversion of 3-hydroxy simvastatin lactone to acid form (EC 3.1.1.2), encoded by PON3. PMID 1976071, 9321523.
- ATP [cytosol] + H2O [cytosol] + 3'-hydroxy-simvastatin-acid form [cytosol] -> ADP [cytosol] + H+ [cytosol] + Pi [cytosol] + 3'-hydroxy-simvastatin-acid form [extracellular]. efflux of 3-hydroxy-simvastatin-acid form into bile, no gene assigned. PMID 19482594, 16321621, 15497697.
- 6'-beta-hydroxy simvastatin lactone [endoplasmic reticulum] <-> 6'-beta-hydroxy simvastatin lactone [cytosol]. 6HSMVitr, no gene assigned.
- H2O + 6'-beta-hydroxy simvastatin lactone -> H+ + 6'-beta-hydroxy simvastatin acid in the cytosol. conversion of 6-beta-hydroxy simvastatin lactone to acid form (EC 3.1.1.2), encoded by PON3. PMID 1976071, 9321523.
- ATP [cytosol] + H2O [cytosol] + 6'-beta-hydroxy simvastatin acid [cytosol] -> ADP [cytosol] + H+ [cytosol] + Pi [cytosol] + 6'-beta-hydroxy simvastatin acid [extracellular]. efflux of 6-beta-hydroxy simvastatin acid into bile, no gene assigned. PMID 19482594, 16321621, 15497697.
- H+ + NADPH + O2 + simvastatin lactone form -> 2 H2O + NADP+ + 6'-exomethylene-simvastatin-lactone form in the endoplasmic reticulum. oxidation of simvastatin to 6-exomethylene lactone form (EC 1.14.13.-, 1.14.14.1), encoded by CYP2D6 or CYP3A22. PMID 9321523, 9804052, 1976071, 1971563, 15998357, 9217719, 16388406.
- NADPH + 2 O2 + 6'-exomethylene-simvastatin-lactone form -> H2O2 + NADP+ + 6'-beta-carboxy-simvastatin-lactone form in the endoplasmic reticulum. oxidation of 6-exomethylene simvastatin to 6-beta-hydroxy carboxy simvastatin lactone form (EC 1.14.13.-, 1.14.14.1), encoded by CYP2D6 or CYP3A22. PMID 9321523, 9804052, 1976071, 1971563, 15998357, 9217719, 16388406.
- 6'-beta-carboxy-simvastatin-lactone form [cytosol] <-> 6'-beta-carboxy-simvastatin-lactone form [endoplasmic reticulum]. 6CSMVitr, no gene assigned.
- H+ + H2O + NADPH + O2 + 6'-exomethylene-simvastatin-lactone form -> H2O2 + NADP+ + 6'-beta-hydroxy-methyl-simvastatin-lactone form in the endoplasmic reticulum. oxidation of 6-exomethylene simvastatin to 6-beta-hydroxy methyl simvastatin (EC 1.14.13.-, 1.14.14.1), encoded by CYP2D6 or CYP3A22. PMID 9321523, 9804052, 1976071, 1971563, 15998357, 9217719, 16388406.
- 6'-beta-hydroxy-methyl-simvastatin-lactone form [cytosol] <-> 6'-beta-hydroxy-methyl-simvastatin-lactone form [endoplasmic reticulum]. 6HMSMVitr, no gene assigned.
- simvastatin dihydroxy acid form [cytosol] <-> simvastatin dihydroxy acid form [endoplasmic reticulum]. SMVACIDitr, no gene assigned.
- UDP-glucuronate + simvastatin dihydroxy acid form -> UDP + simvastatin-acyl-glucuronide in the endoplasmic reticulum. glucuronidation of the open acid form of simvastatin (EC 2.4.1.17), encoded by UGT1A6. PMID 11950779.
- H2O + simvastatin-acyl-glucuronide -> glucuronate + H+ + simvastatin dihydroxy acid form in the endoplasmic reticulum. beta-glucuronidation of simvastatin-acyl-glucuronide to simvastatin dihydroxy acid form (EC 3.2.1.31), encoded by GUSB. PMID 11950779.
- simvastatin-acyl-glucuronide -> glucuronate + simvastatin lactone form in the endoplasmic reticulum. spontaneous conversion of glucuronide to lactone form of simvastatin, no gene assigned. PMID 11950779.
- ATP [cytosol] + H2O [cytosol] + rosuvastatin [cytosol] -> ADP [cytosol] + H+ [cytosol] + Pi [cytosol] + rosuvastatin [extracellular]. efflux of rosuvastatin by BCRP from the enterocytes into lumen, encoded by ABCG2A. PMID 23140240.
- rosuvastatin [cytosol] <-> rosuvastatin [extracellular]. exit of rosuvastatin into hepatic vein, no gene assigned. PMID 11256847, 14693307.
- rosuvastatin [cytosol] <-> rosuvastatin [endoplasmic reticulum]. RSVitr, no gene assigned.
- 2 UDP-glucuronate + rosuvastatin -> 2 UDP + rosuvastatin-glucuronide in the endoplasmic reticulum. glucuronidation of rosuvastatin in hepatocytes, no gene assigned. PMID 14693307, 11256847, 22108655.
- rosuvastatin-glucuronide -> 2 glucuronate + rosuvastatin-5S-lactone in the endoplasmic reticulum. spontaneous conversion to rosuvastatin-5S-lactone in hepatocytes, no gene assigned. PMID 14693307, 11256847, 22108655, 11950779, 15801541.
- rosuvastatin-5S-lactone [cytosol] <-> rosuvastatin-5S-lactone [endoplasmic reticulum]. RSVLACitr, no gene assigned.
- 2 H2O + rosuvastatin-glucuronide -> 2 glucuronate + 2 H+ + rosuvastatin in the endoplasmic reticulum. beta-glucuronidase of rosuvastatin-glucuronide in hepatocytes, no gene assigned. PMID 14693307, 11256847, 22108655, 11950779, 15801541.
- pravastatin -> 3-alpha-iso-pravastatin in the cytosol. isomerization of pravastatin to 3-alpha-iso-pravastatin in hepatocytes, no gene assigned. PMID 9929499, 1680649, 11192473, 9804052.
- pravastatin -> 6-epipravastatin in the cytosol. isomerization of pravastatin to 6-epi-pravastatin in hepatocytes, no gene assigned. PMID 9929499, 1680649, 11192473, 9804052.
- ATP [cytosol] + H2O [cytosol] + pravastatin [cytosol] -> ADP [cytosol] + H+ [cytosol] + Pi [cytosol] + pravastatin [extracellular]. pravastatin efflux into lumen for excretion into feces, encoded by ABCG2A or ABCC2. PMID 17177112.
- H+ [extracellular] + pravastatin [extracellular] <-> H+ [cytosol] + pravastatin [cytosol]. uptake of pravastatin by enterocytes via proton coupled mechanism, no gene assigned. PMID 11192473, 1680649.
- pravastatin [cytosol] <-> pravastatin [extracellular]. pravastatin exit into portal blood, no gene assigned. PMID 11192473.
- pravastatin [cytosol] <-> pravastatin [endoplasmic reticulum]. PVSitr, no gene assigned.
- H+ + 2 NADPH + 2 O2 + pravastatin -> 2 H2O + 2 NADP+ + 3'-alpha,5'beta-dihydroxy-pravastatin / 3'-alpha5'beta6'beta-trihydroxy pravastatin in the endoplasmic reticulum. conversion of pravastatin to 3-alpha-5-beta-dihydroxy pravastatin in entercoytes (EC 1.14.13.-), encoded by CYP3A22. PMID 9929499, 1680649, 9804052, 11192473.
- H+ + NADPH + O2 + pravastatin -> H2O + NADP+ + 3'-S-hydroxy-pravastatin in the endoplasmic reticulum. oxidation of pravastatin to 3-hydroxy pravastatin in hepatocytes (EC 1.14.13.-, 1.14.13.30), encoded by LOC110259329 or CYP3A22 or LOC110259328 or CYP4F52. PMID 9929499, 1680649, 9804052, 11192473.
- 6 H+ + NADPH + 5 SAH + pravastatin -> 2 H2O + NADP+ + 5 SAM + desacyl dehydro-pravastatin in the endoplasmic reticulum. oxidation of pravastatin to desacyl pravastatin in hepatocytes (EC 1.14.13.-), encoded by CYP3A22. PMID 9929499, 1680649, 9804052, 11192474.
- desacyl dehydro-pravastatin [endoplasmic reticulum] <-> desacyl dehydro-pravastatin [cytosol]. DSPVSitr, no gene assigned.
- ATP [cytosol] + H2O [cytosol] + desacyl dehydro-pravastatin [cytosol] -> ADP [cytosol] + H+ [cytosol] + Pi [cytosol] + desacyl dehydro-pravastatin [extracellular]. efflux of desacyl dehydro-pravastatin into bile, encoded by ABCG2A or ABCC2 or ABCB11. PMID 16714062, 17177112.
- desacyl dehydro-pravastatin [cytosol] <-> desacyl dehydro-pravastatin [extracellular]. exit of desacyl dehydro-pravastatin into hepatic vein, no gene assigned. PMID 1680649, 11192473, 9804052, 16714062, 18563955.
- UDP-glucuronate + pravastatin -> H+ + UDP + pravastatin glucuronide in the endoplasmic reticulum. glucuronidation of pravastatin in hepatocytes, no gene assigned. PMID 1680649, 11950779.
- pravastatin glucuronide [endoplasmic reticulum] <-> pravastatin glucuronide [cytosol]. PVSGLUCitr, no gene assigned.
- ATP [cytosol] + H2O [cytosol] + pravastatin glucuronide [cytosol] -> ADP [cytosol] + H+ [cytosol] + Pi [cytosol] + pravastatin glucuronide [extracellular]. efflux of pravastatin glucuronide into bile, encoded by ABCG2A or ABCC2 or ABCB11. PMID 16714062, 17177112.
- pravastatin glucuronide [cytosol] <-> pravastatin glucuronide [extracellular]. exit of pravastatin glucuronide into hepatic vein, no gene assigned. PMID 1680649, 11192473, 9804052, 16714062, 18563955.
- 2 H+ + 2 NADPH + 2 O2 + pravastatin -> H2O2 + 2 NADP+ + triol metabolite of pravastatin in the endoplasmic reticulum. formation of triol metabolite of pravastatin in hepatocytes (EC 1.14.13.-), encoded by CYP3A22. PMID 9929499, 1680649, 9804052, 11192474.
- H+ + NADPH + O2 + triol metabolite of pravastatin -> 2 H2O + NADP+ + 3-keto-5,6,-dihydroxy-pravastatin in the endoplasmic reticulum. oxidation of triol metabolite to 3-keto-5,6,-dihydroxy-pravastatin in hepatocytes (EC 1.14.13.-), encoded by CYP3A22. PMID 9929499, 1680649, 9804052, 11192474.
- 3-keto-5,6,-dihydroxy-pravastatin [endoplasmic reticulum] <-> 3-keto-5,6,-dihydroxy-pravastatin [cytosol]. 56DHPVSitr, no gene assigned.
- ATP [cytosol] + H2O [cytosol] + 3-keto-5,6,-dihydroxy-pravastatin [cytosol] -> ADP [cytosol] + H+ [cytosol] + Pi [cytosol] + 3-keto-5,6,-dihydroxy-pravastatin [extracellular]. efflux of 3-keto-5,6,-dihydroxy-pravastatin into bile, encoded by ABCG2A or ABCC2 or ABCB11. PMID 16714062, 17177112.
- 3-keto-5,6,-dihydroxy-pravastatin [cytosol] <-> 3-keto-5,6,-dihydroxy-pravastatin [extracellular]. exit of 3-keto-5,6,-dihydroxy-pravastatin into hepatic vein, no gene assigned. PMID 1680649, 11192473, 9804052, 16714062, 18563955.
- triol metabolite of pravastatin [endoplasmic reticulum] <-> triol metabolite of pravastatin [cytosol]. TRIPVSitr, no gene assigned.
- ATP [cytosol] + H2O [cytosol] + triol metabolite of pravastatin [cytosol] -> ADP [cytosol] + H+ [cytosol] + Pi [cytosol] + triol metabolite of pravastatin [extracellular]. efflux of triol metabolite of pravastatin into bile, encoded by ABCG2A or ABCC2 or ABCB11. PMID 16714062, 17177112.
- triol metabolite of pravastatin [cytosol] <-> triol metabolite of pravastatin [extracellular]. exit of triol metabolite of pravastatin into hepatic vein, no gene assigned. PMID 1680649, 11192473, 9804052, 16714062, 18563955.
- ATP [cytosol] + H2O [cytosol] + pitavastatin [cytosol] -> ADP [cytosol] + H+ [cytosol] + Pi [cytosol] + pitavastatin [extracellular]. efflux of pitavastatin by BCRP from the enterocytes into lumen, encoded by ABCG2A. PMID 23140240.
- pitavastatin [cytosol] <-> pitavastatin [extracellular]. efflux of pitavastatin from enterocytes into portal blood, no gene assigned. PMID 17721009, 17657716, 17086094.
- pitavastatin [cytosol] <-> pitavastatin [endoplasmic reticulum]. PTVSTitr, no gene assigned.
- 2 UDP-glucuronate + pitavastatin -> 2 UDP + pitavastatin-glucuronide in the endoplasmic reticulum. glucuronidation of pitavastatin in hepatocytes (EC 2.4.1.17), encoded by UGT1A6. PMID 12519692, 15801541, 11950779.
- pitavastatin-glucuronide -> 2 glucuronate + pitavastatin-lactone in the endoplasmic reticulum. spontaneous conversion of glucuronide to lactone form of pitavastatin in hepatocytes, no gene assigned. PMID 12519692, 15801541, 11950779.
- 2 H2O + pitavastatin-lactone -> 2 H+ + pitavastatin in the endoplasmic reticulum. hydrolysis of latone to free acid form of pitavastatin in hepatocytes (EC 3.1.1.2), encoded by PON3. PMID 12519692, 15801541, 11950779.
- O2 + pitavastatin -> 2 H2O + pitavastatin-M3 in the endoplasmic reticulum. oxidation of pitavastatin to pitavastatin-M3 in hepatocytes (EC 1.14.13.-), encoded by CYP3A22. PMID 12519692, 10077432.
- pitavastatin-M3 [cytosol] <-> pitavastatin-M3 [endoplasmic reticulum]. PTVSTM3itr, no gene assigned.
- pitavastatin-lactone [endoplasmic reticulum] <-> pitavastatin-lactone [cytosol]. PTVSTLACitr, no gene assigned.
- pitavastatin-lactone [cytosol] <-> pitavastatin-lactone [extracellular]. exit of pravastatin-lactone into hepatic vein, no gene assigned. PMID 12519692, 22356292.
- AKG [cytosol] + Na+ [extracellular] + Torasemide [extracellular] <-> AKG [extracellular] + Na+ [cytosol] + Torasemide [cytosol]. uptake of torasemide into hepatocytes via OAT1, encoded by SLC22A6. PMID 15039295, 16934049, 15592327, 10919840.
- Torasemide [extracellular] <-> Torasemide [cytosol]. uptake of torasemide into enterocytes via diffusion, no gene assigned.
- Torasemide [cytosol] <-> Torasemide [endoplasmic reticulum]. TMDitr, no gene assigned.
- H+ + NADPH + O2 + Torasemide -> H2O + NADP+ + Torasemide-M3 in the endoplasmic reticulum. hydroxylation of torasemide to torasemide-M3 in hepatocytes, no gene assigned. PMID 7891318, 9474471, 15592327, 16969365, 19442083.
- Torasemide-M3 [cytosol] <-> Torasemide-M3 [endoplasmic reticulum]. TMDM3itr, no gene assigned.
- Losartan-N1-glucuronide [cytosol] <-> Losartan-N1-glucuronide [extracellular]. efflux of Losartan-N1-glucuronide into hepatic vein, no gene assigned. PMID 9918907, 16029066, 9518174, 1352222.
- Losartan-M1 [cytosol] <-> Losartan-M1 [extracellular]. efflux of Losartan-M1 into hepatic vein, no gene assigned. PMID 9918907, 16029066, 9518174, 1352222.
- Losartan-M2 [cytosol] <-> Losartan-M2 [extracellular]. efflux of Losartan-M2 into hepatic vein, no gene assigned. PMID 9918907, 16029066, 9518174, 1352222.
- Losartan-M4 (glucuronide derivative) [cytosol] <-> Losartan-M4 (glucuronide derivative) [extracellular]. efflux of Losartan-M4 (glucuronide derivative) into hepatic vein, no gene assigned. PMID 9918907, 16029066, 9518174, 1352222.
- Losartan-M5 [cytosol] <-> Losartan-M5 [extracellular]. efflux of Losartan-M5 into hepatic vein, no gene assigned. PMID 9918907, 16029066, 9518174, 1352222.
- ATP [cytosol] + H2O [cytosol] + N-desmethyl-rosuvastatin [cytosol] -> ADP [cytosol] + H+ [cytosol] + Pi [cytosol] + N-desmethyl-rosuvastatin [extracellular]. efflux of N-desmethyl-rosuvastatin into bile, encoded by ABCG2A.
- NADP+ + nifedipine -> H+ + NADPH + Nitropyridine metabolite of nifedipine in the cytosol. oxidation of nifepine to nitropyridine metabolite in hepatocytes, no gene assigned. PMID 3203042, 12814972, 3609112.
- Nitropyridine metabolite of nifedipine [cytosol] <-> Nitropyridine metabolite of nifedipine [extracellular]. exit of nitropyridine metabolite of nifedipine into portal vein, no gene assigned. PMID 3203042.
- Nitropyridine metabolite of nifedipine [cytosol] <-> Nitropyridine metabolite of nifedipine [endoplasmic reticulum]. NFDNPYitr, no gene assigned.
- SAH + Nitropyridine metabolite of nifedipine -> SAM + acid metabolite of nifedipine in the endoplasmic reticulum. demethylation of nitropyridine metabolite of nifedipine in hepatocytes, no gene assigned. PMID 3203042, 12814972, 3609112.
- H+ + NADPH + O2 + acid metabolite of nifedipine -> H2O + NADP+ + hydroxy metabolite of nifedipine in the endoplasmic reticulum. oxidation of acid metabolite of nifedipine in hepatocytes (EC 1.14.13.-, 1.14.14.1), encoded by CYP3A22. PMID 3203042, 12814972, 3609112.
- hydroxy metabolite of nifedipine [endoplasmic reticulum] <-> hydroxy metabolite of nifedipine [cytosol]. NFDOHitr, no gene assigned.
- H+ + hydroxy metabolite of nifedipine <-> H2O + lactone form of nifedipine in the cytosol. lactonization of hydroxy metabolite of nifedipine in hepatocytes, no gene assigned. PMID 3203042, 12814972, 3609112.
- lactone form of nifedipine [cytosol] <-> lactone form of nifedipine [extracellular]. exit of lactone form of nifedipine into portal vein, no gene assigned. PMID 3203042.
- hydroxy metabolite of nifedipine [cytosol] <-> hydroxy metabolite of nifedipine [extracellular]. exit of hydroxy metabolite of nifedipine into portal vein, no gene assigned. PMID 3203042.
- acid metabolite of nifedipine [endoplasmic reticulum] <-> acid metabolite of nifedipine [cytosol]. NFDACitr, no gene assigned.
- acid metabolite of nifedipine [cytosol] <-> acid metabolite of nifedipine [extracellular]. exit of acid metabolite of nifedipine into portal vein, no gene assigned. PMID 3203042.
- ATP [cytosol] + H2O [cytosol] + pitavastatin-M3 [cytosol] -> ADP [cytosol] + H+ [cytosol] + Pi [cytosol] + pitavastatin-M3 [extracellular]. efflux of pitavastatin-M3 into bile, encoded by ABCG2A.
- ATP [cytosol] + H2O [cytosol] + rosuvastatin-5S-lactone [cytosol] -> ADP [cytosol] + H+ [cytosol] + Pi [cytosol] + rosuvastatin-5S-lactone [extracellular]. efflux of rosuvastatin-5S-lactone into bile, encoded by ABCG2A.
- 2 H2O + rosuvastatin-5S-lactone -> 2 H+ + rosuvastatin in the cytosol. conversion of lactone to open acid form of rosuvastatin (EC 3.1.1.81), encoded by PON3. PMID 14693307, 11256847, 22108655, 11950779, 15801541.
- ATP [cytosol] + H2O [cytosol] + thiomethyl-sulphoxide-acetaminophen-glucuronide [cytosol] -> ADP [cytosol] + H+ [cytosol] + Pi [cytosol] + thiomethyl-sulphoxide-acetaminophen-glucuronide [extracellular]. efflux of thiomethyl-sulphoxide-acetaminophen-glucuronide into hepatic vein, no gene assigned. PMID 1026559, 11215692.
- 1-hydroxy S-ibuprofen [endoplasmic reticulum] <-> 1-hydroxy S-ibuprofen [cytosol]. 1HIBUP Sitr, no gene assigned.
- 1-hydroxy S-ibuprofen [cytosol] <-> 1-hydroxy S-ibuprofen [extracellular]. release of 1-hydroxy-ibuprofen into hepatic vein, no gene assigned. PMID 9515184.
- 3-hydroxy-acetaminophen [cytosol] <-> 3-hydroxy-acetaminophen [endoplasmic reticulum]. 3OHACMPitr, no gene assigned.
- 6-hydroxy-fluvastatin [cytosol] <-> 6-hydroxy-fluvastatin [endoplasmic reticulum]. 6OHFVSitr, no gene assigned.
- Acetaminophen glucuronide [endoplasmic reticulum] <-> Acetaminophen glucuronide [cytosol]. ACMPGLUitr, no gene assigned.
- ATP [cytosol] + H2O [cytosol] + Acetaminophen glucuronide [cytosol] -> ADP [cytosol] + H+ [cytosol] + Pi [cytosol] + Acetaminophen glucuronide [extracellular]. efflux of acetaminophen-glucuronide-conjugate from enterocytes into portal blood, encoded by ABCC3.
- ATP [cytosol] + H2O [cytosol] + Acetaminophen glucuronide [extracellular] -> ADP [cytosol] + H+ [cytosol] + Pi [cytosol] + Acetaminophen glucuronide [cytosol]. uptake of acetaminophen-glucuronide-conjugate by the hepatocytes, encoded by ABCC3.
- AM1Ac (cyclosporine) [cytosol] <-> AM1Ac (cyclosporine) [endoplasmic reticulum]. AM1ACCSitr, no gene assigned.
- AM1c-glucuronide (cyclosporine) [cytosol] <-> AM1c-glucuronide (cyclosporine) [endoplasmic reticulum]. AM1CGLCitr, no gene assigned.
- S-carboxy ibuprofen [cytosol] <-> S-carboxy ibuprofen [endoplasmic reticulum]. CARIBUP Sitr, no gene assigned.
- UDP-glucuronate + S-carboxy ibuprofen -> UDP + S-carboxy ibuprofen glucuronide in the endoplasmic reticulum. glucuronidation of S-carboxy ibuprofen (EC 2.4.1.17), encoded by UGT1A6. PMID 9515184.
- S-carboxy ibuprofen glucuronide [cytosol] <-> S-carboxy ibuprofen glucuronide [endoplasmic reticulum]. CARIBUPGLU Sitr, no gene assigned.
- cerivastatin-M31 [cytosol] <-> cerivastatin-M31 [endoplasmic reticulum]. CRVSM31itr, no gene assigned.
- N-desisopropyl-fluvastatin [cytosol] <-> N-desisopropyl-fluvastatin [endoplasmic reticulum]. DESFVSitr, no gene assigned.
- 31-O-Desmethyl,19-Hydroxy,37, 39-Epoxy-tacrolimus [cytosol] <-> 31-O-Desmethyl,19-Hydroxy,37, 39-Epoxy-tacrolimus [endoplasmic reticulum]. EPOXTACitr, no gene assigned.
- des-isopropyl-dihydro-fluvastatin-tetranor [cytosol] <-> des-isopropyl-dihydro-fluvastatin-tetranor [endoplasmic reticulum]. FVSTETitr, no gene assigned.
- UDP-glucuronate + des-isopropyl-dihydro-fluvastatin-tetranor -> H+ + UDP + des-isopropyl-dihydro-fluvastatin-tetranor-glucuronide in the endoplasmic reticulum. glucuronidation of des-isopropyl-dihydro-fluvastatin-tetranor, no gene assigned. PMID 8104114.
- des-isopropyl-dihydro-fluvastatin-tetranor-glucuronide [cytosol] <-> des-isopropyl-dihydro-fluvastatin-tetranor-glucuronide [endoplasmic reticulum]. FVSTETGLUitr, no gene assigned.
- glucuronide-conjugate of 3-methoxy-acetaminophen [cytosol] <-> glucuronide-conjugate of 3-methoxy-acetaminophen [endoplasmic reticulum]. GLC3MEACPitr, no gene assigned.
- glucuronide-thiomethyl-acetaminophen conjugate [cytosol] <-> glucuronide-thiomethyl-acetaminophen conjugate [endoplasmic reticulum]. GTACMPitr, no gene assigned.
- Losartan-N1-glucuronide [cytosol] <-> Losartan-N1-glucuronide [endoplasmic reticulum]. LSTN1GLUCitr, no gene assigned.
- N-desmethyl-rosuvastatin [cytosol] <-> N-desmethyl-rosuvastatin [endoplasmic reticulum]. NDERSVitr, no gene assigned.
- pitavastatin-M13 [endoplasmic reticulum] <-> pitavastatin-M13 [cytosol]. PTVSTM13itr, no gene assigned.
- pitavastatin-M13 [cytosol] <-> pitavastatin-M13 [extracellular]. PTVSTM13te, no gene assigned.
- Torasemide-M1 [endoplasmic reticulum] <-> Torasemide-M1 [cytosol]. TMDM1itr, no gene assigned.
- Torasemide-M5 [cytosol] <-> Torasemide-M5 [endoplasmic reticulum]. TMDM5itr, no gene assigned.
- thiomethyl-sulphoxide-acetaminophen-glucuronide [cytosol] <-> thiomethyl-sulphoxide-acetaminophen-glucuronide [endoplasmic reticulum]. TSACMGLUCitr, no gene assigned.
- H2O2 [endoplasmic reticulum] <-> H2O2 [cytosol]. H2O2itr, no gene assigned.
- H2O + NAD+ + UDP-glucuronate -> CO2 + NADH + udp-ribose in the cytosol. UDPRIBc, no gene assigned.
- PAPS [endoplasmic reticulum] <-> PAPS [cytosol]. PAPSitr, no gene assigned.
- PAPS + acetaminophen/paracetamol -> H+ + PAP + sulphate-conjugate-acetaminophen in the cytosol. sulphation of acetaminophen in hepatocytes (EC 2.8.2.1), encoded by LOC100152150 or ENSSSCG00000025656 or ENSSSCG00000032533 or ENSSSCG00000040797. PMID 2088871, 11535246, 9194521, 11215692.

Subsystem: Drug metabolism